Organism: Comamonas testosteroni. Proteins placed by automatic annotation (unreviewed entries).

Sub-pathway: CDP-diacylglycerol from sn-glycerol 3-phosphate
Step 3 of 3: phosphatidate cytidylyltransferase (EC 2.7.7.41). Genes: DZC30_12615 (A0A373FML4), cdsA (NCTC10698_03644, A0A8B4S6U2)
  a 1,2-diacyl-sn-glycero-3-phosphate + CTP + H(+) = a CDP-1,2-diacyl-sn-glycerol + diphosphate [RHEA:16229]

Pathway: CDP-diacylglycerol biosynthesis (phospholipid metabolism) in Comamonas testosteroni.
